# Mycena rosella CBHHK067 v1.0 (Mycros1)

Carbohydrate-active enzymes of this genome, by CAZy family (JGI protein ids).
Taxonomy ID: 1033263
Lineage: cellular organisms; Eukaryota; Opisthokonta; Fungi; Dikarya; Basidiomycota; Agaricomycotina; Agaricomycetes; Agaricomycetidae; Agaricales; Marasmiineae; Mycenaceae; Mycena
PMID: 38942024
Glycoside Hydrolases (GH) in 439 proteins; GlycosylTransferases (GT) in 133 proteins; Polysaccharide Lyases (PL) in 31 proteins; Carbohydrate Esterases (CE) in 58 proteins; Auxiliary Activitys (AA) in 242 proteins; Carbohydrate-Binding Modules (CBM) in 125 proteins

GH1 (3): 1028736; 1193253; 1071339
GH2 (7): 939127; 938593; 1324236; 1048332; 672264; 994131; 1201775
GH3 (17): 1227114; 1160240; 1198806; 871205; 1102117; 1038380; 1070990; 1075740; 1206240; 1157127; 1203604; 1212329; 1241508; 924394; 1057686; 831601; 1178177
GH5 (40): 958737; 1082866; 1099448; 1332231; 933280; 1033754; 1013860; 910793; 1201444; 1162940; 999680; 1031056; 1196963; 1196715; 1200004; 1200484; 1283700; 1128863; 1219256; 1029756; 1330815; 1164773; 1231309; 1031944; 1147650; 1197794; 610271; 1328509; 923606; 1020910; 367110; 924827; 1149758; 1221120; 1149170; 1176818; 1015820; 1140819; 1073111; 1220072
GH7 (8): 1018015; 1086204; 1152616; 895240; 1232658; 963373; 1158682; 1209726
GH7+CBM1 (4): 1238086; 202482; 1286085; 1086310
GH9 (1): 1157994
GH10 (2): 1219532; 473816
GH10+CBM1 (1): 1130919
GH11 (3): 960483; 1005087; 1163571
GH11+CBM1 (4): 1159801; 879683; 1222367; 1159619
GH12 (4): 46957; 1304068; 1298822; 1267293
GH13 (11): 1177265; 1144992; 1332408; 1157543; 935252; 1178224; 1108040; 852082; 1086585; 528066; 1300694
GH13+CBM20 (3): 1201064; 1159563; 197129
GH13+CBM20+CBM20+CBM20 (1): 1043874
GH13+GH133 (1): 947727
GH13+GT5 (1): 915159
GH15 (1): 1325123
GH15+CBM20 (2): 1082969; 1004962
GH16 (42): 1173155; 1162136; 920486; 179232; 1006638; 1304900; 632638; 1183103; 1167456; 1022687; 1325868; 1247514; 932586; 257279; 1015357; 941932; 1053677; 1161939; 1061908; 1157327; 1125718; 1095499; 1142558; 1077693; 1011789; 1272055; 1166981; 1159645; 949881; 1083902; 929870; 1155403; 1073626; 927760; 1077606; 1200104; 624665; 937011; 1110811; 940984; 947530; 1037677
GH17 (5): 580200; 868959; 1090082; 1191923; 1100714
GH18 (19): 1090343; 876325; 1056191; 1157279; 1218832; 1163823; 1013532; 961838; 1324835; 1013717; 1160624; 905233; 1160811; 896122; 1071930; 402456; 1191189; 927198; 1141823
GH18+CBM5 (3): 1161788; 920407; 1325617
GH18+CBM5+CBM5 (1): 265797
GH20 (4): 1055439; 1101392; 1056039; 1230444
GH24 (1): 342540
GH25 (2): 1197270; 1197259
GH27 (2): 1051629; 1093118
GH27+CBMnc (1): 1045235
GH28 (22): 1161855; 1214173; 438135; 1229491; 944736; 920466; 393248; 1329101; 391114; 1160281; 1083922; 1050102; 1134535; 1208159; 1207497; 1208160; 1167115; 1165435; 1000163; 928175; 1157536; 1168077
GH29 (5): 1235514; 930583; 1216561; 954326; 1172450
GH30 (11): 1028311; 965553; 304611; 1270840; 917869; 1075084; 934280; 1231570; 1218879; 1012094; 1179724
GH31 (8): 947844; 1010452; 214426; 1161194; 1200253; 1109179; 1330530; 1330081
GH31+GT15 (1): 1206105
GH32 (1): 1095596
GH35 (8): 942792; 1160285; 1329330; 1330824; 1066137; 1161937; 938712; 913671
GH37 (3): 1229184; 1095405; 1191878
GH38 (2): 1207245; 1163649
GH39 (2): 1132209; 1207243
GH43 (8): 1168329; 1164143; 1099073; 350645; 1204510; 1329537; 1112420; 1137149
GH43+CBM35 (4): 1194120; 1258370; 1274867; 1058939
GH43+CBM91 (2): 1248935; 1067445
GH43+CBMnc (2): 961928; 1137800
GH44 (1): 990884
GH45 (2): 1158962; 1041331
GH47 (13): 1243304; 1071421; 1212120; 943386; 1031142; 1063519; 978044; 72177; 1063558; 1195236; 1063548; 1204083; 1005852
GH51 (6): 327172; 1204327; 1104098; 287731; 1135901; 1063602
GH53 (1): 7190
GH54 (1): 1330581
GH54+CBM42 (3): 1107505; 939181; 926399
GH55 (7): 139418; 139491; 1214769; 139344; 1043604; 1168000; 141682
GH62 (1): 934885
GH63 (1): 1057860
GH67 (1): 1206286
GH71 (14): 1140442; 1160446; 1178496; 866660; 1158415; 1170827; 1006958; 541238; 1022980; 1171637; 1171061; 1099066; 1159081; 833937
GH72+CBM43 (4): 1169170; 1059565; 1328209; 1096020
GH74+CBM1 (1): 1156744
GH75 (4): 1125091; 860316; 1215371; 909341
GH76 (3): 1243799; 922586; 1218206
GH76+GH55 (1): 1145508
GH78 (3): 1017915; 1225217; 1214740
GH79 (24): 412938; 1282544; 1018163; 1130690; 1223853; 1196772; 1082514; 1170702; 1269272; 1168033; 1197758; 208722; 998910; 989262; 1223324; 1032493; 964935; 1216725; 1208221; 1162094; 1032494; 1214007; 982100; 1200888
GH81+CBM92 (1): 945219
GH85 (1): 1018836
GH88 (1): 1127787
GH92 (11): 1160821; 672801; 1220167; 933044; 1080559; 632119; 900027; 920287; 1171721; 1043277; 462392
GH93 (4): 916449; 1030599; 1263854; 1158416
GH95 (2): 1037672; 1132863
GH105 (3): 1047731; 942415; 669059
GH114 (1): 1199529
GH115 (1): 1006233
GH125 (3): 1073066; 1260290; 1196967
GH128 (12): 1206538; 1050617; 523803; 1203597; 1328606; 842625; 1242008; 1079285; 1047614; 844386; 1097528; 1183112
GH131+CBM1 (1): 1170836
GH135 (2): 876900; 1213822
GH152 (3): 1004806; 1128116; 1170481
GH154 (1): 1124649
GH195 (1): 1219148
GHnc (13): 1144463; 934497; 1297708; 1168020; 999420; 1141052; 1012556; 1172346; 1042364; 1044362; 1137304; 944024; 1095134
GT1 (24): 904307; 1278469; 1215293; 1148018; 1140695; 1195811; 1203159; 664811; 1041878; 1203165; 1037634; 1004795; 1208946; 1195668; 1192313; 948984; 1176398; 394627; 1214291; 1206789; 1203182; 1137753; 924175; 1333162
GT2 (14): 1081711; 922368; 1069173; 1158064; 1099210; 1053337; 1031377; 918112; 1056792; 946572; 352530; 968274; 993429; 1212889
GT4 (5): 978105; 923856; 1058283; 1014669; 1197643
GT8 (4): 947508; 1044435; 1192544; 1035423
GT15 (25): 1172545; 1206544; 1072968; 939543; 1029659; 1333838; 1164013; 1213531; 943498; 943490; 1237671; 1079864; 933185; 964419; 1235143; 943501; 944182; 1216639; 1139787; 934917; 1206549; 955673; 1151960; 545763; 242629
GT17 (1): 1064648
GT20 (3): 1195466; 954483; 981401
GT21 (1): 973526
GT22 (4): 993360; 1028701; 1028682; 955173
GT31 (1): 1036189
GT32 (3): 1204817; 1171194; 1210962
GT33 (1): 1109886
GT35 (3): 1213295; 1094006; 1213301
GT39 (4): 950701; 695878; 1161431; 1097167
GT48 (5): 1155749; 923987; 1167348; 925356; 869239
GT49 (1): 1064706
GT50 (1): 1165538
GT57 (2): 1047989; 1083751
GT58 (1): 916142
GT59 (1): 932838
GT66 (1): 1030646
GT69 (5): 921513; 1040215; 1112285; 1160556; 934208
GT76 (1): 946240
GT90 (3): 1069507; 1000345; 1002548
GTnc (17): 920050; 1284539; 1334012; 1126468; 934438; 1161931; 1196494; 1151541; 1029162; 962948; 952974; 1219151; 1194704; 953385; 1160094; 935258; 1049809
PL1 (4): 31053; 1325060; 1072312; 1021872
PL3 (1): 1210213
PL4 (2): 1087187; 414713
PL8 (5): 1325859; 1067267; 1169016; 1061994; 1203184
PL14 (4): 1201694; 1046864; 1042098; 1224567
PL14+PL14 (1): 213241
PL20 (3): 1082257; 1083368; 949988
PL26 (1): 1103120
PL35 (4): 221630; 1014860; 1165387; 1036858
PL38 (5): 1163026; 251343; 977167; 950002; 627344
PL42 (1): 1157420
CE1 (1): 911293
CE1+CBM1 (1): 1162116
CE3 (1): 1258796
CE4 (16): 1093143; 1195550; 1146981; 1172887; 1210754; 957293; 1092007; 1196088; 492099; 1049768; 1099998; 1336388; 940584; 1262317; 1336389; 993613
CE4+CBM13 (1): 1013710
CE4+CE4 (1): 1186291
CE5 (7): 1159308; 939719; 1195230; 1132245; 1069533; 1279596; 1244126
CE5+CBM1 (2): 1216195; 1023214
CE8 (11): 1158448; 1030962; 1279830; 1072501; 1038986; 1160398; 1163810; 1104456; 1016183; 1214063; 1163085
CE9 (1): 1160623
CE12 (3): 606876; 1125822; 526646
CE15 (3): 863942; 1162939; 1243644
CE16 (3): 1329877; 1034672; 1178518
CEnc (4): 938199; 1023405; 1162378; 931326
AA1 (32): 1159130; 1204897; 1172370; 1012464; 1242877; 1202414; 1050351; 380075; 1171654; 1160832; 941350; 947271; 1203105; 1212466; 1171472; 1208437; 940667; 1208435; 1199063; 1204818; 941051; 1160387; 927879; 1218539; 1242814; 1271548; 1206431; 1006912; 1280934; 1162954; 1163585; 1159121
AA2 (14): 959352; 923061; 1212336; 1159618; 1127655; 929778; 1207596; 1326776; 1161543; 1212338; 1214831; 1162575; 1006196; 1059842
AA3 (138): 962440; 1196489; 1330505; 966940; 1183668; 1010713; 1329617; 1191637; 1164470; 917237; 1261099; 1070643; 1204633; 879262; 1162731; 1094388; 1283268; 1060985; 938133; 934414; 956808; 1235924; 1161015; 1203315; 1052505; 1132560; 1267798; 1011737; 901614; 1177509; 1106607; 1159678; 1146968; 1199930; 1090976; 1065166; 938201; 1089660; 941683; 1038728; 1160707; 216591; 214741; 991007; 1219147; 1065349; 1052471; 1088616; 1084930; 1160772; 1105998; 1165887; 971830; 1181940; 993407; 917270; 550387; 1159508; 1193392; 1032615; 1053038; 950122; 944347; 1032781; 1065793; 1097474; 1079075; 1276768; 1007285; 1214691; 1191639; 1129254; 1100446; 1071764; 1150305; 1021945; 1053225; 963257; 1334984; 1032771; 1106127; 1168793; 1122681; 1040708; 1197100; 1091092; 1106676; 938210; 1195485; 1073466; 971297; 1179034; 1196160; 1132569; 1129260; 992877; 1056102; 1109352; 1335815; 1191661; 1105990; 1205830; 1058395; 214746; 1059860; 1084979; 1060938; 1077172; 1204983; 1338219; 1261065; 1164036; 1335800; 1109342; 1163217; 1069468; 1046217; 1132559; 1099603; 1059897; 1202243; 1284684; 1161254; 1191627; 958712; 1329901; 1218097; 501418; 1273835; 956778; 1167302; 1247664; 1211914; 1146669; 1166757; 1066025; 600097; 1163487
AA5 (16): 1161250; 1229239; 1066039; 1028972; 1059939; 1066048; 251358; 1020795; 1030395; 1160594; 166764; 1051783; 1042219; 1331656; 1173793; 1160886
AA6 (6): 1172479; 1163667; 1217478; 1031662; 1061546; 1265692
AA7 (9): 1060080; 1030910; 1191356; 1155919; 1333305; 1280421; 1169574; 1160543; 1129880
AA8+AA3 (1): 1156782
AA9 (12): 1133481; 1157174; 1200885; 968571; 1201380; 1212347; 917203; 988464; 1141927; 935448; 1055187; 1295263
AA9+CBM1 (5): 1080593; 1201382; 1159702; 1201381; 1092729
AA12 (3): 1210867; 1223532; 1071292
AA14 (4): 1011701; 1046401; 1078725; 1072809
AA16 (1): 1036092
CBM1 (6): 1211917; 1196916; 1156993; 1204141; 1336875; 918187
CBM1+CE16 (2): 963972; 451779
CBM1+CE3 (1): 1259416
CBM1+GH10 (1): 1337731
CBM1+GH27 (1): 922579
CBM1+GH5 (3): 1281858; 332699; 986879
CBM1+GH6 (1): 1014839
CBM1+GH62 (1): 1193895
CBM12 (1): 1161714
CBM13 (21): 1075971; 1135525; 940707; 1187490; 478086; 105; 1108744; 1187880; 1038690; 1200324; 914333; 1191549; 859363; 1206145; 1193375; 1062126; 894985; 1223567; 1082274; 561771; 1205836
CBM13+CBM13 (5): 1027100; 1040234; 1015432; 1210119; 1099282
CBM18+CBM18+GH18 (2): 1144573; 990153
CBM21 (2): 392020; 1215129
CBM48 (1): 1068681
CBM48+GH13 (1): 1100669
CBM50 (7): 1216430; 1213719; 850626; 949075; 1112396; 881358; 1053169
CBM50+CBM50 (3): 1272603; 1163488; 885203
CBM50+CBM50+CBM50+CBM50+CBM50 (2): 1093905; 1088052
CBM52 (2): 1196621; 1240740
CBM52+CBM52 (1): 1207879
CBM67 (3): 1237081; 1257091; 1146594
CBM67+CBM67 (8): 1066628; 991431; 1135031; 1209579; 1202350; 1146302; 697773; 1339047
CBM67+CBM67+GH78 (2): 1040888; 1196901
CBM92+CBM92 (1): 1190209